Protein homeostasis > ubiquitin-proteasome system > membrane-associated protein degradation > ER-associated protein degradation (ERAD) > HRD1 E3 ubiquitin ligase complex > associated plant-specific component EBS7
Lotus japonicus, MapMan bin assignment (PLAZA 5.0)

Identifier: 19.2.4.2.1.5
Parent bin: Protein homeostasis > ubiquitin-proteasome system > membrane-associated protein degradation > ER-associated protein degradation (ERAD) > HRD1 E3 ubiquitin ligase complex

Genes assigned to this bin (1):
- Lj6g0016757
